Organism: Candida maltosa Xu316. Proteins placed by automatic annotation (unreviewed entries).

Sub-pathway: L-glutamate from L-proline
Step 2 of 2: L-glutamate gamma-semialdehyde dehydrogenase (EC 1.2.1.88). Genes: G210_3199 (M3HH12)
  L-glutamate 5-semialdehyde + NAD(+) + H2O = L-glutamate + NADH + 2 H(+) [RHEA:30235]

Pathway: L-proline degradation into L-glutamate (amino-acid degradation) in Candida maltosa Xu316.
